# Ubiquinone and other terpenoid-quinone biosynthesis - Eggerthella lenta
KEGG pathway ele00130
Organism: Eggerthella lenta (Prokaryotes > Bacteria > Actinomycetota > Eggerthella)
Genes are placed on KEGG's reference pathway by orthology. The organism may not use every step.
Class: Metabolism > Metabolism of cofactors and vitamins

Ubiquinone (UQ), also called coenzyme Q, and plastoquinone (PQ) are electron carriers in oxidative phosphorylation and photosynthesis, respectively. The quinoid nucleus of ubiquinone is derived from the shikimate pathway; 4-hydroxybenzoate is directly formed from chorismate in bacteria, while it can be formed from either chorismate or tyrosine in yeast. The following biosynthesis of terpenoid moiety involves reactions of prenylation, decarboxylation, and three hydroxylations alternating with three methylations. The order of these reactions are somewhat different between bacteria and yeast. Phylloquinone (vitamin K1), menaquinone (vitamin K2), and tocopherol (vitamin E) are fat-soluble vitamins. Phylloquinone is a compound present in all photosynthetic plants serving as a cofactor for photosystem I-mediated electron transport. Menaquinone is an obligatory component of the electron-transfer pathway in bacteria.

Menaquinone biosynthesis, chorismate (+ polyprenyl-PP) => menaquinol (module M00116, partly present)
1) Chorismate <=> Isochorismate (R01717, EC 5.4.4.2). Catalysed by menaquinone-specific isochorismate synthase: Elen_2977.
2) Isochorismate => 2-Succinyl-5-enolpyruvyl-6-hydroxy-3-cyclohexene-1-carboxylate. Isochorismate + 2-Oxoglutarate <=> 2-Succinyl-5-enolpyruvyl-6-hydroxy-3-cyclohexene-1-carboxylate + CO2 (R08165, EC 2.2.1.9). Catalysed by 2-succinyl-5-enolpyruvyl-6-hydroxy-3-cyclohexene-1-carboxylate synthase: Elen_2976.
3) 2-Succinyl-5-enolpyruvyl-6-hydroxy-3-cyclohexene-1-carboxylate => (1R,6R)-6-Hydroxy-2-succinylcyclohexa-2,4-diene-1-carboxylate. 2-Succinyl-5-enolpyruvyl-6-hydroxy-3-cyclohexene-1-carboxylate <=> (1R,6R)-6-Hydroxy-2-succinylcyclohexa-2,4-diene-1-carboxylate + Pyruvate (R08166, EC 4.2.99.20). Catalysed by 2-succinyl-6-hydroxy-2,4-cyclohexadiene-1-carboxylate synthase: Elen_2975.
4) (1R,6R)-6-Hydroxy-2-succinylcyclohexa-2,4-diene-1-carboxylate => 2-Succinylbenzoate. Reaction R04031. No gene is listed for this step.
5) 2-Succinylbenzoate => 2-Succinylbenzoyl-CoA. ATP + 2-Succinylbenzoate + CoA <=> AMP + Diphosphate + 2-Succinylbenzoyl-CoA (R04030, EC 6.2.1.26). Catalysed by o-succinylbenzoate---CoA ligase: Elen_2971.
6) 2-Succinylbenzoyl-CoA <=> 1,4-Dihydroxy-2-naphthoyl-CoA. 2-Succinylbenzoyl-CoA <=> 1,4-Dihydroxy-2-naphthoyl-CoA + H2O (R07263, EC 4.1.3.36). Catalysed by naphthoate synthase: Elen_2972.
7) 1,4-Dihydroxy-2-naphthoyl-CoA => 1,4-Dihydroxy-2-naphthoate. 1,4-Dihydroxy-2-naphthoyl-CoA + H2O <=> 1,4-Dihydroxy-2-naphthoate + CoA (R07262, EC 3.1.2.28). Catalysed by 1,4-dihydroxy-2-naphthoyl-CoA hydrolase: Elen_0736.
8) 1,4-Dihydroxy-2-naphthoate + all-trans-Polyprenyl diphosphate => Demethylmenaquinol. all-trans-Polyprenyl diphosphate + 1,4-Dihydroxy-2-naphthoate <=> Demethylmenaquinol + Diphosphate + CO2 (R10757, EC 2.5.1.74). Catalysed by 1,4-dihydroxy-2-naphthoate polyprenyltransferase: Elen_1594.
9) Demethylmenaquinol => Menaquinol. Demethylmenaquinol + S-Adenosyl-L-methionine <=> Menaquinol + S-Adenosyl-L-homocysteine (R09736, EC 2.1.1.163). Catalysed by demethylmenaquinone methyltransferase / 2-methoxy-6-polyprenyl-1,4-benzoquinol methylase: Elen_2836.

Further reactions
* 2-Methoxy-6-all-trans-polyprenyl-1,4-benzoquinol => 5-Methoxy-2-methyl-3-(all-trans-polyprenyl)benzene-1,4-diol. S-Adenosyl-L-methionine + 2-Methoxy-6-all-trans-polyprenyl-1,4-benzoquinol <=> S-Adenosyl-L-homocysteine + 5-Methoxy-2-methyl-3-(all-trans-polyprenyl)benzene-1,4-diol (R09737, EC 2.1.1.201). Catalysed by demethylmenaquinone methyltransferase / 2-methoxy-6-polyprenyl-1,4-benzoquinol methylase: Elen_2836.
* Phylloquinone => Phylloquinol. Phylloquinone + NADH + H+ <=> Phylloquinol + NAD+ (R03816, EC 1.6.5.2). Catalysed by NAD(P)H dehydrogenase (quinone): Elen_0321.
* Menaquinone => Menaquinol. Menaquinone + H+ + NADH <=> Menaquinol + NAD+ (R02964, EC 1.6.5.2). Catalysed by NAD(P)H dehydrogenase (quinone): Elen_0321.
* 2-Polyprenyl-6-methoxy-1,4-benzoquinone + S-Adenosyl-L-methionine <=> 2-Polyprenyl-3-methyl-6-methoxy-1,4-benzoquinone + S-Adenosyl-L-homocysteine (R08774). Catalysed by demethylmenaquinone methyltransferase / 2-methoxy-6-polyprenyl-1,4-benzoquinol methylase: Elen_2836.
